phospholipases

Organism: Brassica rapa ssp. Pekinensis
Source: ChinesecabbageCyc enzyme list, placed on PMN pathways by enzyme name (computationally predicted pathway/genome database)

Reactions in order:
1. a 1-phosphatidyl-1D-myo-inositol 4,5-bisphosphate + H2O => a 1,2-diacyl-sn-glycerol + D-myo-inositol (1,4,5)-trisphosphate + H+ (EC 3.1.4.11; 3.1.4.11-RXN)
   enzyme: 1-phosphatidylinositol-4,5-bisphosphate phosphodiesterase, encoded by BRAA03G011680.3.5C, BRAA03G021260.3.5C, BRAA04G000250.3.5C, BRAA04G009100.3.5C, BRAA09G048530.3.5C, BRAA04G029360.3.5C, BRAA05G005960.3.5C, BRAA05G008410.3.5C, BRAA05G015350.3.5C, BRAA05G038780.3.5C, BRAA10G016720.3.5C, BRAA10G016730.3.5C, BRAA10G016740.3.5C, BRAA06G009930.3.5C, BRAA06G019650.3.5C, BRAA06G026410.3.5C, BRAA06G046240.3.5C, BRAA01G042320.3.5C, BRAA02G011710.3.5C, BRAA02G011730.3.5C, BRAA09G001080.3.5C
2. a phosphatidylcholine + H2O => phosphocholine + a 1,2-diacyl-sn-glycerol + H+ (EC 3.1.4.3; PHOSPHOLIPASE-C-RXN)
   enzyme: phosphatidylcholine phosphohydrolase, encoded by BRAA04G020490.3.5C, BRAA05G018990.3.5C, BRAA05G019010.3.5C, BRAA10G005910.3.5C, BRAA05G043070.3.5C, BRAA06G018870.3.5C, BRAA01G024510.3.5C, BRAA01G044860.3.5C
3. a phosphatidylcholine + H2O => a 1-lysophosphatidylcholine + a fatty acid + H+ (EC 3.1.1.32; PHOSPHOLIPASE-A1-RXN)
   enzyme: phospholipase A1, encoded by BRAA03G016490.3.5C, BRAA03G016840.3.5C, BRAA09G016800.3.5C, BRAA03G047780.3.5C, BRAA03G049040.3.5C, BRAA03G049700.3.5C, BRAA09G032250.3.5C, BRAA09G034990.3.5C, BRAA09G036180.3.5C, BRAA09G041460.3.5C, BRAA09G043850.3.5C, BRAA04G022950.3.5C, BRAA10G023120.3.5C, BRAA04G031130.3.5C, BRAA05G003200.3.5C, BRAA05G004730.3.5C, BRAA09G062000.3.5C, BRAA09G063370.3.5C, BRAA05G013150.3.5C, BRAA05G013780.3.5C, BRAA10G004470.3.5C, BRAA10G004890.3.5C, BRAA10G005460.3.5C, BRAA10G008630.3.5C, BRAA05G042960.3.5C, BRAA06G002720.3.5C, BRAA10G021580.3.5C, BRAA10G021590.3.5C, BRAA01G010110.3.5C, BRAA01G011140.3.5C, BRAA01G019720.3.5C, BRAA07G010860.3.5C, BRAA01G045060.3.5C, BRAA02G007890.3.5C, BRAA08G010390.3.5C, BRAA08G013530.3.5C, BRAA08G027090.3.5C, BRAA08G032520.3.5C, BRAA08G034600.3.5C
4. a phosphatidylcholine + H2O => a 2-lysophosphatidylcholine + a fatty acid + H+ (EC 3.1.1.4; PHOSPHOLIPASE-A2-RXN)
   enzyme: phosphatidylcholine sn-2 acylhydrolase, encoded by BRAA03G020720.3.5C, BRAA03G026040.3.5C, BRAA09G012470.3.5C, BRAA09G032250.3.5C, BRAA03G061680.3.5C, BRAA03G061690.3.5C, BRAA04G000230.3.5C, BRAA09G043850.3.5C, BRAA10G023120.3.5C, BRAA09G047690.3.5C, BRAA04G028770.3.5C, BRAA09G054230.3.5C, BRAA05G006600.3.5C, BRAA05G017360.3.5C, BRAA10G008630.3.5C, BRAA01G001750.3.5C, BRAA01G001760.3.5C, BRAA01G001770.3.5C, BRAA01G007900.3.5C, BRAA01G008160.3.5C, BRAA07G001120.3.5C, BRAA07G012530.3.5C, BRAA07G022690.3.5C, BRAA08G019050.3.5C
5. a phosphatidylcholine + H2O => a phosphatidate + choline + H+ (EC 3.1.4.4; PHOSCHOL-RXN)
   enzyme: phosphatidylcholine cholineesterase, encoded by BRAA03G028040.3.5C, BRAA03G028050.3.5C, BRAA03G037620.3.5C, BRAA09G027720.3.5C, BRAA03G060890.3.5C, BRAA05G018010.3.5C, BRAA10G000160.3.5C, BRAA05G031490.3.5C, BRAA05G032290.3.5C, BRAA06G000730.3.5C, BRAA01G002750.3.5C, BRAA06G033760.3.5C, BRAA06G033980.3.5C, BRAA01G037710.3.5C, BRAA01G043710.3.5C, BRAA08G002120.3.5C, BRAA08G007760.3.5C, BRAA02G014050.3.5C, BRAA08G021020.3.5C, BRAA02G027260.3.5C, BRAA02G043390.3.5C

Genes (109): BRAA03G011680.3.5C, BRAA03G021260.3.5C, BRAA04G000250.3.5C, BRAA04G009100.3.5C, BRAA09G048530.3.5C, BRAA04G029360.3.5C, BRAA05G005960.3.5C, BRAA05G008410.3.5C, BRAA05G015350.3.5C, BRAA05G038780.3.5C, BRAA10G016720.3.5C, BRAA10G016730.3.5C, BRAA10G016740.3.5C, BRAA06G009930.3.5C, BRAA06G019650.3.5C, BRAA06G026410.3.5C, BRAA06G046240.3.5C, BRAA01G042320.3.5C, BRAA02G011710.3.5C, BRAA02G011730.3.5C, BRAA09G001080.3.5C, BRAA04G020490.3.5C, BRAA05G018990.3.5C, BRAA05G019010.3.5C, BRAA10G005910.3.5C, BRAA05G043070.3.5C, BRAA06G018870.3.5C, BRAA01G024510.3.5C, BRAA01G044860.3.5C, BRAA03G016490.3.5C, BRAA03G016840.3.5C, BRAA09G016800.3.5C, BRAA03G047780.3.5C, BRAA03G049040.3.5C, BRAA03G049700.3.5C, BRAA09G032250.3.5C, BRAA09G034990.3.5C, BRAA09G036180.3.5C, BRAA09G041460.3.5C, BRAA09G043850.3.5C, BRAA04G022950.3.5C, BRAA10G023120.3.5C, BRAA04G031130.3.5C, BRAA05G003200.3.5C, BRAA05G004730.3.5C, BRAA09G062000.3.5C, BRAA09G063370.3.5C, BRAA05G013150.3.5C, BRAA05G013780.3.5C, BRAA10G004470.3.5C, BRAA10G004890.3.5C, BRAA10G005460.3.5C, BRAA10G008630.3.5C, BRAA05G042960.3.5C, BRAA06G002720.3.5C, BRAA10G021580.3.5C, BRAA10G021590.3.5C, BRAA01G010110.3.5C, BRAA01G011140.3.5C, BRAA01G019720.3.5C, BRAA07G010860.3.5C, BRAA01G045060.3.5C, BRAA02G007890.3.5C, BRAA08G010390.3.5C, BRAA08G013530.3.5C, BRAA08G027090.3.5C, BRAA08G032520.3.5C, BRAA08G034600.3.5C, BRAA03G020720.3.5C, BRAA03G026040.3.5C, BRAA09G012470.3.5C, BRAA03G061680.3.5C, BRAA03G061690.3.5C, BRAA04G000230.3.5C, BRAA09G047690.3.5C, BRAA04G028770.3.5C, BRAA09G054230.3.5C, BRAA05G006600.3.5C, BRAA05G017360.3.5C, BRAA01G001750.3.5C, BRAA01G001760.3.5C, BRAA01G001770.3.5C, BRAA01G007900.3.5C, BRAA01G008160.3.5C, BRAA07G001120.3.5C, BRAA07G012530.3.5C, BRAA07G022690.3.5C, BRAA08G019050.3.5C, BRAA03G028040.3.5C, BRAA03G028050.3.5C, BRAA03G037620.3.5C, BRAA09G027720.3.5C, BRAA03G060890.3.5C, BRAA05G018010.3.5C, BRAA10G000160.3.5C, BRAA05G031490.3.5C, BRAA05G032290.3.5C, BRAA06G000730.3.5C, BRAA01G002750.3.5C, BRAA06G033760.3.5C, BRAA06G033980.3.5C, BRAA01G037710.3.5C, BRAA01G043710.3.5C, BRAA08G002120.3.5C, BRAA08G007760.3.5C, BRAA02G014050.3.5C, BRAA08G021020.3.5C, BRAA02G027260.3.5C, BRAA02G043390.3.5C

Identifier: LIPASYN-PWY
Synonyms: phospholipase pathway
Pathway class: Fatty Acid and Lipid Degradation; Metabolic Clusters
Evidence in the reference record: computational

Summary (from the reference record of this pathway):
Phospholipases hydrolyze phospholipids, and are ubiquitous in all organisms. In plants, at least four types of phospholipases have been reported including phospholipase A1 (PLA1), phospholipase A2 (PLA2), phospholipase C (PLC), and phospholipase D (PLD). PLAs are directly implicated in the removal of unusual fatty acids from phospholipids for their integration into triacylglycerol. PLAs are also involved in plant signal transduction, such as responding to auxin stimulation of growth, pathogen and elicitor (reviewed in[PMID 15130548]). PLCs hydrolyze phosphotidylinositol 4,5-bisphosphate (PIP2) to inositol 1,4,5-triphosphate and diacylglycerol, and are thus important in secondary messenger pathways[PMID 11377433]. Broad physiological activities have been postulated for PLDs, including plant responses to abscisic acid, ethylene, wounding, pathogen elicitation, seed germination, water loss, and nodulation[PMID 11706190]. PLA1 and PLA2 specifically hydrolyze the sn-1 and sn-2 acyl ester bond of phospholipids, respectively. In addition to PLA, phospholipase B (PLB) sequentially removes both sn-1 and sn-2 acyl groups of phospholipids.
